Amino sugar and nucleotide sugar metabolism - Rummeliibacillus stabekisii
KEGG pathway rst00520
Organism: Rummeliibacillus stabekisii (Prokaryotes > Bacteria > Bacilli > Rummeliibacillus)
The steps and any description are KEGG's general ones. This genome's genes are matched to them by orthology.
Class: Metabolism > Glycan biosynthesis and metabolism

## UDP-MurNAc biosynthesis, Fru-6P => UDP-MurNAc (module M00995, complete in this genome)
1) D-Fructose 6-phosphate => D-Glucosamine 6-phosphate. L-Glutamine + D-Fructose 6-phosphate <=> L-Glutamate + D-Glucosamine 6-phosphate (R00768, EC 2.6.1.16). Catalysed by glutamine---fructose-6-phosphate transaminase (isomerizing): ATY39_13785.
2) D-Glucosamine 6-phosphate <=> alpha-D-Glucosamine 1-phosphate. alpha-D-Glucosamine 1-phosphate <=> D-Glucosamine 6-phosphate (R02060, EC 5.4.2.10). Catalysed by phosphoglucosamine mutase: ATY39_13795.
3) alpha-D-Glucosamine 1-phosphate => N-Acetyl-alpha-D-glucosamine 1-phosphate. Acetyl-CoA + alpha-D-Glucosamine 1-phosphate <=> CoA + N-Acetyl-alpha-D-glucosamine 1-phosphate (R05332, EC 2.3.1.157). Catalysed by bifunctional UDP-N-acetylglucosamine pyrophosphorylase / glucosamine-1-phosphate N-acetyltransferase: glmU (ATY39_15375).
4) N-Acetyl-alpha-D-glucosamine 1-phosphate => UDP-N-acetyl-alpha-D-glucosamine. UTP + N-Acetyl-alpha-D-glucosamine 1-phosphate <=> Diphosphate + UDP-N-acetyl-alpha-D-glucosamine (R00416, EC 2.7.7.23). Catalysed by bifunctional UDP-N-acetylglucosamine pyrophosphorylase / glucosamine-1-phosphate N-acetyltransferase: glmU.
5) UDP-N-acetyl-alpha-D-glucosamine => UDP-N-acetyl-3-(1-carboxyvinyl)-D-glucosamine. Phosphoenolpyruvate + UDP-N-acetyl-alpha-D-glucosamine <=> UDP-N-acetyl-3-(1-carboxyvinyl)-D-glucosamine + Orthophosphate (R00660, EC 2.5.1.7). Catalysed by UDP-N-acetylglucosamine 1-carboxyvinyltransferase: ATY39_16765, ATY39_16900.
6) UDP-N-acetyl-3-(1-carboxyvinyl)-D-glucosamine => UDP-N-acetylmuramate. UDP-N-acetylmuramate + NAD+ <=> UDP-N-acetyl-3-(1-carboxyvinyl)-D-glucosamine + NADH + H+ (R03191, EC 1.3.1.98). Catalysed by UDP-N-acetylmuramate dehydrogenase: murB (ATY39_12740). Alternatively: UDP-N-acetylmuramate + NADP+ <=> UDP-N-acetyl-3-(1-carboxyvinyl)-D-glucosamine + NADPH + H+ (R03192, EC 1.3.1.98). Catalysed by UDP-N-acetylmuramate dehydrogenase: murB.

## Further reactions
- D-Glucosamine 6-phosphate => D-Fructose 6-phosphate. D-Glucosamine 6-phosphate + H2O <=> D-Fructose 6-phosphate + Ammonia (R00765, EC 3.5.99.6). Catalysed by glucosamine-6-phosphate deaminase: ATY39_03965.
- UDP-N-acetyl-alpha-D-glucosamine <=> UDP-N-acetyl-D-mannosamine (R00420, EC 5.1.3.14). Catalysed by UDP-N-acetylglucosamine 2-epimerase (non-hydrolysing): ATY39_10185, ATY39_16845.
- N-Acetyl-D-mannosamine 6-phosphate <=> N-Acetyl-D-glucosamine 6-phosphate. N-Acetyl-D-glucosamine 6-phosphate <=> N-Acetyl-D-mannosamine 6-phosphate (R02087, EC 5.1.3.9). Catalysed by N-acylglucosamine-6-phosphate 2-epimerase: ATY39_00765.
- N-Acetyl-D-glucosamine 6-phosphate => D-Glucosamine 6-phosphate. N-Acetyl-D-glucosamine 6-phosphate + H2O <=> D-Glucosamine 6-phosphate + Acetate (R02059, EC 3.5.1.25). Catalysed by N-acetylglucosamine-6-phosphate deacetylase: ATY39_03940.
- N-Acetyl-D-glucosamine => N-Acetyl-D-glucosamine 6-phosphate. Protein N(pi)-phospho-L-histidine + N-Acetyl-D-glucosamine <=> Protein histidine + N-Acetyl-D-glucosamine 6-phosphate (R05199, EC 2.7.1.193). Catalysed by sugar PTS system EIIA component: ATY39_06715; N-acetylglucosamine PTS system EIICBA or EIICB component: ATY39_03935.
- N-Acetylmuramate => N-Acetylmuramic acid 6-phosphate. N-Acetylmuramate + Protein N(pi)-phospho-L-histidine <=> N-Acetylmuramic acid 6-phosphate + Protein histidine (R08559, EC 2.7.1.192). Catalysed by sugar PTS system EIIA component: ATY39_06715.
- alpha-D-Glucose 6-phosphate <=> beta-D-Fructose 6-phosphate (R02740, EC 5.3.1.9). Catalysed by glucose-6-phosphate isomerase: ATY39_10190.
- alpha-D-Glucose 6-phosphate <=> D-Fructose 6-phosphate (R13199, EC 5.3.1.9). Catalysed by glucose-6-phosphate isomerase: ATY39_10190.
- D-Fructose => D-Fructose 6-phosphate. ATP + D-Fructose <=> ADP + D-Fructose 6-phosphate (R00760, EC 2.7.1.4). Catalysed by fructokinase: ATY39_06695, ATY39_15635.
- D-Glucose => alpha-D-Glucose 6-phosphate. Protein N(pi)-phospho-L-histidine + D-Glucose <=> Protein histidine + alpha-D-Glucose 6-phosphate (R02738, EC 2.7.1.199). Catalysed by sugar PTS system EIIA component: ATY39_06715.

## Compounds on the reference map, across all species
UDP-glucose; D-Glucose; UDP-N-acetyl-alpha-D-glucosamine; UDP-alpha-D-galactose; D-Fructose 6-phosphate; D-Fructose; GDP-mannose; D-Glucose 1-phosphate; N-Acetyl-D-glucosamine; D-Mannose; UDP-glucuronate; D-Xylose; UDP-D-xylose; D-Glucuronate; UDP-N-acetyl-D-galactosamine; D-Arabinose; L-Arabinose; alpha-D-Glucose; D-Mannose 6-phosphate; GDP-L-fucose; D-Glucosamine; D-Galacturonate; D-Glucosamine 6-phosphate; N-Acetyl-D-glucosamine 6-phosphate; GDP-glucose; alpha-D-Galactose 1-phosphate; Chitin; ADP-glucose; CDP-glucose; UDP-D-galacturonate; D-Mannose 1-phosphate; N-Acetyl-D-mannosamine; alpha-D-Glucose 6-phosphate; Pectin; Chitosan; dTDP-glucose; UDP-L-arabinose; GDP-D-mannuronate; alpha-D-Galactose; L-Fucose; UDP-N-acetylmuramate; N-Acetyl-D-galactosamine; UDP-N-acetyl-D-mannosamine; UDP-apiose; Chitobiose; D-Galactosamine; GDP-L-galactose; 1,4-beta-D-Xylan; Arabinan; N-Acetylmuramate; L-Fucose 1-phosphate; UDP-alpha-D-galactofuranose; alpha-D-Xylose 1-phosphate; beta-L-Arabinose 1-phosphate; 1-Phospho-alpha-D-galacturonate; N-Acetyl-D-mannosamine 6-phosphate; N-Acetyl-alpha-D-glucosamine 1-phosphate; UDP-N-acetyl-3-(1-carboxyvinyl)-D-glucosamine; D-Glucuronate 1-phosphate; D-Glucosaminide; alpha-D-Glucosamine 1-phosphate; N-Acetyl-D-galactosamine 6-phosphate; D-Galactosamine 6-phosphate; UDP-6-sulfoquinovose; GDP-L-gulose; alpha-D-Arabinopyranose 1-phosphate; N-Acetylmuramic acid 6-phosphate; GDP-D-arabinopyranose; N-Acetyl-alpha-D-galactosamine 1-phosphate; UDP-L-arabinofuranose; 1,6-Anhydro-N-acetyl-beta-muramate; N-Acetylmuramic acid alpha-1-phosphate; alpha-D-Galactosamine 1-phosphate

## Modules complete in this genome
- UDP-GlcNAc biosynthesis, prokaryotes, Fru-6P => UDP-GlcNAc (M00909)
- UDP-MurNAc biosynthesis, Fru-6P => UDP-MurNAc (M00995)

## Related pathways
- Glycolysis / Gluconeogenesis; Pentose and glucuronate interconversions; Fructose and mannose metabolism; Galactose metabolism; Starch and sucrose metabolism; Biosynthesis of various nucleotide sugars; Peptidoglycan biosynthesis
